Coenzyme A biosynthesis in Amnibacterium setariae

Class: Cofactor biosynthesis. Proteins placed by automatic annotation (unreviewed entries).

Sub-pathway: CoA from (R)-pantothenate
Step 1 of 5: pantothenate kinase (EC 2.7.1.33). Genes: coaA (D1781_02700, A0A3A1U1W6)
  (R)-pantothenate + ATP = (R)-4'-phosphopantothenate + ADP + H(+) [RHEA:16373]
Step 3 of 5: phosphopantothenoylcysteine decarboxylase (EC 4.1.1.36); phosphopantothenate--cysteine ligase (CTP) (EC 6.3.2.5). Genes: coaBC (D1781_10960, A0A3A1TWM7)
  N-[(R)-4-phosphopantothenoyl]-L-cysteine + H(+) = (R)-4'-phosphopantetheine + CO2 [RHEA:16793]
  (R)-4'-phosphopantothenate + L-cysteine + CTP = N-[(R)-4-phosphopantothenoyl]-L-cysteine + CMP + diphosphate + H(+) [RHEA:19397]
Step 4 of 5: pantetheine-phosphate adenylyltransferase (EC 2.7.7.3). Genes: coaD (D1781_13560, A0A3A1TYS7)
  (R)-4'-phosphopantetheine + ATP + H(+) = 3'-dephospho-CoA + diphosphate [RHEA:19801]
Step 5 of 5: dephospho-CoA kinase (EC 2.7.1.24). Genes: coaE (D1781_10760, A0A3A1TZ84)
  3'-dephospho-CoA + ATP = ADP + CoA + H(+) [RHEA:18245]
